Pentose phosphate pathway - Dehalogenimonas lykanthroporepellens
KEGG pathway dly00030
Organism: Dehalogenimonas lykanthroporepellens (Prokaryotes > Bacteria > Chloroflexota > Dehalogenimonas)
Projected from a reference pathway through KEGG orthologs, so not all of it need apply to this organism.
Class: Metabolism > Carbohydrate metabolism

## Pentose phosphate pathway, non-oxidative phase, fructose-6P => ribose-5P (module M00007, complete in this genome)
Step 1: D-Fructose 6-phosphate + D-Glyceraldehyde 3-phosphate <=> D-Erythrose 4-phosphate + D-Xylulose 5-phosphate (R01067, EC 2.2.1.1). Catalysed by transketolase: Dehly_0592.
Step 2: D-Erythrose 4-phosphate + D-Fructose 6-phosphate <=> Sedoheptulose 7-phosphate + D-Glyceraldehyde 3-phosphate. Sedoheptulose 7-phosphate + D-Glyceraldehyde 3-phosphate <=> D-Erythrose 4-phosphate + D-Fructose 6-phosphate (R08575, EC 2.2.1.2). Catalysed by transaldolase: Dehly_1437.
Step 3: Sedoheptulose 7-phosphate + D-Glyceraldehyde 3-phosphate <=> D-Ribose 5-phosphate + D-Xylulose 5-phosphate (R01641, EC 2.2.1.1). Catalysed by transketolase: Dehly_0592.
Step 4: D-Xylulose 5-phosphate <=> D-Ribulose 5-phosphate. D-Ribulose 5-phosphate <=> D-Xylulose 5-phosphate (R01529, EC 5.1.3.1). Catalysed by ribulose-phosphate 3-epimerase: Dehly_0590.
Step 5: D-Ribulose 5-phosphate <=> D-Ribose 5-phosphate. D-Ribose 5-phosphate <=> D-Ribulose 5-phosphate (R01056, EC 5.3.1.6). Catalysed by ribose 5-phosphate isomerase B: Dehly_0591, Dehly_0664.

## Pentose phosphate pathway (Pentose phosphate cycle) (module M00004, partly present)
Step 1: beta-D-Glucose 6-phosphate => D-Glucono-1,5-lactone 6-phosphate. Reaction R02736 or R10907. No gene is listed for this step.
Step 2: D-Glucono-1,5-lactone 6-phosphate => 6-Phospho-D-gluconate. Reaction R02035. No gene is listed for this step.
Step 3: 6-Phospho-D-gluconate => D-Ribulose 5-phosphate. 6-Phospho-D-gluconate + NADP+ <=> D-Ribulose 5-phosphate + CO2 + NADPH + H+ (R01528, EC 1.1.1.44). Catalysed by 6-phosphogluconate dehydrogenase: Dehly_0889. Alternatively: 6-Phospho-D-gluconate + NAD+ <=> D-Ribulose 5-phosphate + CO2 + NADH + H+ (R10221, EC 1.1.1.343). Catalysed by 6-phosphogluconate dehydrogenase: Dehly_0889.
Step 4: D-Ribulose 5-phosphate <=> D-Xylulose 5-phosphate. Reaction R01529 (Dehly_0590), as in step 4 of module M00007.
Step 5: From the product of step 3: D-Ribulose 5-phosphate <=> D-Ribose 5-phosphate. Reaction R01056 (Dehly_0591, Dehly_0664), as in step 5 of module M00007.
Step 6: D-Ribose 5-phosphate + D-Xylulose 5-phosphate <=> Sedoheptulose 7-phosphate + D-Glyceraldehyde 3-phosphate. Reaction R01641 (Dehly_0592), as in step 3 of module M00007.
Step 7: Sedoheptulose 7-phosphate + D-Glyceraldehyde 3-phosphate <=> D-Erythrose 4-phosphate + D-Fructose 6-phosphate. Reaction R08575 (Dehly_1437), as in step 2 of module M00007.
Step 8: D-Erythrose 4-phosphate + D-Xylulose 5-phosphate <=> D-Fructose 6-phosphate + D-Glyceraldehyde 3-phosphate. Reaction R01067 (Dehly_0592), as in step 1 of module M00007.
Step 9: D-Fructose 6-phosphate <=> alpha-D-Glucose 6-phosphate. alpha-D-Glucose 6-phosphate <=> D-Fructose 6-phosphate (R13199, EC 5.3.1.9). Catalysed by glucose/mannose-6-phosphate isomerase: Dehly_1064.
Step 10: alpha-D-Glucose 6-phosphate <=> beta-D-Glucose 6-phosphate (R02739, EC 5.3.1.9). Catalysed by glucose/mannose-6-phosphate isomerase: Dehly_1064.

## Further reactions
- D-Fructose 6-phosphate => D-Fructose 1,6-bisphosphate. ATP + D-Fructose 6-phosphate <=> ADP + D-Fructose 1,6-bisphosphate (R00756, EC 2.7.1.11). Catalysed by 6-phosphofructokinase 1: Dehly_0918.
- D-Fructose 1,6-bisphosphate <=> D-Glyceraldehyde 3-phosphate. D-Fructose 1,6-bisphosphate <=> Glycerone phosphate + D-Glyceraldehyde 3-phosphate (R01068, EC 4.1.2.13). Catalysed by fructose 1,6-bisphosphate aldolase/phosphatase: Dehly_1005.
- D-Ribose 5-phosphate <=> 5-Phospho-alpha-D-ribose 1-diphosphate. ATP + D-Ribose 5-phosphate <=> AMP + 5-Phospho-alpha-D-ribose 1-diphosphate (R01049, EC 2.7.6.1). Catalysed by ribose-phosphate pyrophosphokinase: Dehly_1132.
- D-Fructose 1,6-bisphosphate => D-Fructose 6-phosphate. D-Fructose 1,6-bisphosphate + H2O <=> D-Fructose 6-phosphate + Orthophosphate (R00762, EC 3.1.3.11). Catalysed by fructose 1,6-bisphosphate aldolase/phosphatase: Dehly_1005.
- alpha-D-Glucose 6-phosphate <=> beta-D-Fructose 6-phosphate (R02740, EC 5.3.1.9). Catalysed by glucose/mannose-6-phosphate isomerase: Dehly_1064.
- D-Glycerate => 2-Phospho-D-glycerate. D-Glycerate + ATP <=> 2-Phospho-D-glycerate + ADP (R08572, EC 2.7.1.165). Catalysed by glycerate 2-kinase: Dehly_0560.

## Other genes on the map
- Dehly_0890: Alcohol dehydrogenase GroES domain protein [K22969; EC 1.1.1.47]

## Modules complete in this genome
- PRPP biosynthesis, ribose-5P => PRPP (M00005)
- Pentose phosphate pathway, non-oxidative phase, fructose-6P => ribose-5P (M00007)
